One subsystem of iWV1314 (panAsp-GEM), a genome-scale metabolic model of Aspergillus oryzae: 6 reactions.

Boundary reactions, extracellular space, enters the system: CO2; NH3; oxygen; phosphate; sulfite.

Boundary reactions, extracellular space, closed by default: nitrate.

Subsystem: Uptake reactions (Other)